# Nicotinate and nicotinamide metabolism - Paraburkholderia sabiae
KEGG pathway psaa00760
Organism: Paraburkholderia sabiae (Prokaryotes > Bacteria > Betaproteobacteria > Paraburkholderia)
Genes are placed on KEGG's reference pathway by orthology. The organism may not use every step.
Class: Metabolism > Metabolism of cofactors and vitamins

[NAD biosynthesis, aspartate => quinolinate => NAD (module M00115, complete in this genome)]
(1) L-Aspartate => Iminoaspartate. L-Aspartate + Oxygen <=> Iminoaspartate + Hydrogen peroxide (R00481, EC 1.4.3.16). Catalysed by L-aspartate oxidase: nadB (QEN71_03070). Alternatively: L-Aspartate + NAD+ <=> Iminoaspartate + NADH + H+ (R07410, EC 1.4.1.21). Catalysed by aspartate dehydrogenase: QEN71_16940, QEN71_41325. Alternatively: L-Aspartate + NADP+ <=> Iminoaspartate + NADPH + H+ (R07407, EC 1.4.1.21). Catalysed by aspartate dehydrogenase: QEN71_16940, QEN71_41325.
(2) Iminoaspartate => Quinolinate. Quinolinate + 2 H2O + Orthophosphate <=> Iminoaspartate + Glycerone phosphate (R04292, EC 2.5.1.72). Catalysed by quinolinate synthase: nadA (QEN71_03060).
(3) Quinolinate => Nicotinate D-ribonucleotide. Nicotinate D-ribonucleotide + Diphosphate + CO2 <=> Quinolinate + 5-Phospho-alpha-D-ribose 1-diphosphate (R03348, EC 2.4.2.19). Catalysed by nicotinate-nucleotide pyrophosphorylase (carboxylating): nadC (QEN71_03065).
(4) Nicotinate D-ribonucleotide <=> Deamino-NAD+. ATP + Nicotinate D-ribonucleotide <=> Diphosphate + Deamino-NAD+ (R03005, EC 2.7.7.18). Catalysed by nicotinate-nucleotide adenylyltransferase: QEN71_24405.
(5) Deamino-NAD+ => NAD+. ATP + Deamino-NAD+ + Ammonia <=> AMP + Diphosphate + NAD+ (R00189, EC 6.3.1.5). Catalysed by NAD+ synthase: nadE (QEN71_18865), nadE (QEN71_21230). Alternatively: ATP + Deamino-NAD+ + L-Glutamine + H2O <=> AMP + Diphosphate + NAD+ + L-Glutamate (R00257, EC 6.3.5.1). Catalysed by NAD+ synthase (glutamine-hydrolysing): QEN71_24890.

[Further reactions]
* Nicotinate => 6-Hydroxynicotinate. Nicotinate + H2O + 2 Ferricytochrome <=> 6-Hydroxynicotinate + 2 Ferrocytochrome + 2 H+ (R09473, EC 1.17.2.1). Catalysed by nicotinate dehydrogenase subunit A: QEN71_37470; nicotinate dehydrogenase subunit B: QEN71_37475.
* Maleic acid <=> Fumarate (R01087, EC 5.2.1.1). Catalysed by maleate isomerase: eutA (QEN71_12735), QEN71_41165.
* Succinate semialdehyde => Succinate. Succinate semialdehyde + NAD+ + H2O <=> Succinate + NADH + H+ (R00713, EC 1.2.1.16). Catalysed by succinate-semialdehyde dehydrogenase / glutarate-semialdehyde dehydrogenase: QEN71_09765, gabD (QEN71_11690), QEN71_12060, QEN71_17165, QEN71_19970, QEN71_31995, QEN71_38485, QEN71_38770.
* Succinate semialdehyde => Succinate. Succinate semialdehyde + NADP+ + H2O <=> Succinate + NADPH + H+ (R00714, EC 1.2.1.16, 1.2.1.79). Catalysed by succinate-semialdehyde dehydrogenase / glutarate-semialdehyde dehydrogenase: QEN71_09765, gabD, QEN71_12060, QEN71_17165, QEN71_19970, QEN71_31995, QEN71_38485, QEN71_38770.
* Nicotinate D-ribonucleotide <=> Nicotinate. Nicotinate D-ribonucleotide + Diphosphate + ADP + Orthophosphate <=> Nicotinate + 5-Phospho-alpha-D-ribose 1-diphosphate + ATP + H2O + H+ (R01724, EC 6.3.4.21). Catalysed by nicotinate phosphoribosyltransferase: pncB (QEN71_04445).
* Nicotinate D-ribonucleotide => Nicotinate D-ribonucleoside. Nicotinate D-ribonucleotide + H2O <=> Nicotinate D-ribonucleoside + Orthophosphate (R03346, EC 3.1.3.5). Catalysed by 5'-nucleotidase: QEN71_01980; 5'/3'-nucleotidase: surE (QEN71_22250), surE (QEN71_32140).
* Deamino-NAD+ => Nicotinate D-ribonucleotide. Deamino-NAD+ + H2O <=> AMP + Nicotinate D-ribonucleotide (R03004, EC 3.6.1.22). Catalysed by NAD+ diphosphatase: nudC (QEN71_13745).
* Nicotinamide => Nicotinate. Nicotinamide + H2O <=> Nicotinate + Ammonia (R01268, EC 3.5.1.19). Catalysed by nicotinamidase/pyrazinamidase: pncA (QEN71_21880).
* NAD+ => Nicotinamide D-ribonucleotide. NAD+ + H2O <=> AMP + Nicotinamide D-ribonucleotide (R00103, EC 3.6.1.22). Catalysed by NAD+ diphosphatase: nudC.
* Nicotinamide D-ribonucleotide <=> NAD+. ATP + Nicotinamide D-ribonucleotide <=> Diphosphate + NAD+ (R00137, EC 2.7.7.18). Catalysed by nicotinate-nucleotide adenylyltransferase: QEN71_24405.
* NAD+ => NADP+. ATP + NAD+ <=> ADP + NADP+ (R00104, EC 2.7.1.23). Catalysed by NAD+ kinase: QEN71_26525.
* NAD+ <=> NADP+. NADPH + NAD+ + H+ <=> NADP+ + NADH + H+ (R13176, EC 7.1.1.1). Catalysed by proton-translocating NAD(P)+ transhydrogenase subunit alpha: QEN71_26720, QEN71_26725; proton-translocating NAD(P)+ transhydrogenase subunit beta: QEN71_20410, QEN71_26715.
* Nicotinamide D-ribonucleotide <=> Nicotinamide. Nicotinamide D-ribonucleotide + Diphosphate <=> Nicotinamide + 5-Phospho-alpha-D-ribose 1-diphosphate (R01271, EC 2.4.2.12). Catalysed by nicotinamide phosphoribosyltransferase: QEN71_35450.
* Nicotinamide D-ribonucleotide => Nicotinate D-ribonucleotide. Nicotinamide D-ribonucleotide + H2O <=> Nicotinate D-ribonucleotide + Ammonia (R02322, EC 3.5.1.42). Catalysed by nicotinamide-nucleotide amidase: QEN71_18860, QEN71_27050.
* Nicotinamide D-ribonucleotide => Nicotinamide-beta-riboside. Nicotinamide D-ribonucleotide + H2O <=> Nicotinamide-beta-riboside + Orthophosphate (R02323, EC 3.1.3.5). Catalysed by 5'-nucleotidase: QEN71_01980; 5'/3'-nucleotidase: surE.

[Compounds on the reference map, across all species]
NAD+; NADP+; Pyruvate; Succinate; L-Aspartate; Glycerone phosphate; Fumarate; Nicotinamide; Propanoate; Succinate semialdehyde; Nicotinate; 4-Aminobutanoate; Nicotinamide D-ribonucleotide; Nicotine; Deamino-NAD+; 2,3-Dimethylmaleate; 6-Hydroxynicotinate; (S)-6-Hydroxynicotine; 2,5-Dihydroxypyridine; Nicotinate D-ribonucleotide; 6-Hydroxypseudooxynicotine; Maleic acid; Maleamate; Methylitaconate; 1-Methylnicotinamide; 2-Methyleneglutarate; (R)-6-Hydroxynicotine; 2,6-Dihydroxypyridine; Nicotinamide-beta-riboside; 2,3,6-Trihydroxypyridine; (2R,3S)-2,3-Dimethylmalate; Quinolinate; 6-Oxo-1,4,5,6-tetrahydronicotinate; Nicotinurate; Iminoaspartate; Nicotinate D-ribonucleoside; N1-Methyl-2-pyridone-5-carboxamide; N1-Methyl-4-pyridone-5-carboxamide; 1-Methylpyrrolinium; 2,6-Dihydroxynicotinate; 2,6-Dihydroxypseudooxynicotine; 4-Methylaminobutyrate; 2,6-Dihydroxy-N-methylmyosmine; Blue pigment; 2-Formylglutarate; (R)-Nicotine; (S)-2-(Hydroxymethyl)glutarate; N-Formylmaleamic acid; 4-Oxo-1-(3-pyridyl)-1-butanone; 3-Succinoylpyridine; 6-Hydroxy-3-succinoylpyridine; Pseudooxynicotine; 3,3'-Bipyridine-2,2',5,5',6,6'-hexol; 5-(N-Methyl-4,5-dihydro-1H-pyrrol-2-yl)pyridin-2-ol; N-Methylmyosmine

[Modules complete in this genome]
* NAD biosynthesis, aspartate => quinolinate => NAD (M00115)

[Related pathways]
* Citrate cycle (TCA cycle); Alanine, aspartate and glutamate metabolism; Tryptophan metabolism; Pyruvate metabolism; C5-Branched dibasic acid metabolism
